Organism: Chroogloeocystis siderophila 5.2 s.c.1. Proteins placed by automatic annotation (unreviewed entries).

Member: magnesium chelatase (EC 6.6.1.1). Genes: NIES1031_17685 (A0A1U7HJ96), NIES1031_16755 (A0A1U7HK84)
  protoporphyrin IX + Mg(2+) + ATP + H2O = Mg-protoporphyrin IX + ADP + phosphate + 3 H(+) [RHEA:13961]
Other members. Genes: NIES1031_02745 (A0A1U7HZ45)

Pathway: chlorophyll biosynthesis (porphyrin-containing compound metabolism) in Chroogloeocystis siderophila 5.2 s.c.1.
